# Tyrosine metabolism - Occallatibacter riparius
KEGG pathway orp00350
Organism: Occallatibacter riparius (Prokaryotes > Bacteria > Acidobacteriota > Occallatibacter)
Derived from the reference map by orthology, which does not show that the pathway is active here.
Only part of this genome's gene assignments is listed here.
Class: Metabolism > Amino acid metabolism

## Tyrosine degradation, tyrosine => homogentisate (module M00044, partly present)
1. L-Tyrosine => 3-(4-Hydroxyphenyl)pyruvate. Reaction R00734 or R00729.
2. 3-(4-Hydroxyphenyl)pyruvate => Homogentisate. 3-(4-Hydroxyphenyl)pyruvate + Oxygen <=> Homogentisate + CO2 (R02521, EC 1.13.11.27). Catalysed by 4-hydroxyphenylpyruvate dioxygenase: hppD (MOP44_00700).
3. Homogentisate => 4-Maleylacetoacetate. Homogentisate + Oxygen <=> 4-Maleylacetoacetate (R02519, EC 1.13.11.5). Catalysed by homogentisate 1,2-dioxygenase: hmgA (MOP44_00690).
4. 4-Maleylacetoacetate => 4-Fumarylacetoacetate. Reaction R03181.
5. 4-Fumarylacetoacetate => Acetoacetate + Fumarate. Acetoacetate + Fumarate <=> 4-Fumarylacetoacetate + H2O (R01364, EC 3.7.1.2). Catalysed by fumarylacetoacetase: fahA (MOP44_00680).

## Further reactions
* L-Tyrosine <=> Phenol. L-Tyrosine + H2O <=> Phenol + Pyruvate + Ammonia (R00728, EC 4.1.99.2). Catalysed by tyrosine phenol-lyase: MOP44_23725.
* Succinate semialdehyde => Succinate. Succinate semialdehyde + NAD+ + H2O <=> Succinate + NADH + H+ (R00713, EC 1.2.1.16). Catalysed by succinate-semialdehyde dehydrogenase / glutarate-semialdehyde dehydrogenase: MOP44_04370.
* Succinate semialdehyde => Succinate. Succinate semialdehyde + NADP+ + H2O <=> Succinate + NADPH + H+ (R00714, EC 1.2.1.16, 1.2.1.79). Catalysed by succinate-semialdehyde dehydrogenase / glutarate-semialdehyde dehydrogenase: MOP44_04370.
